MapMan bin: Solute transport > porins > outer membrane porin (OEP37)
Species: Lolium perenne
Database: MapMan bin assignment (PLAZA 5.0)
Identifier: 24.4.5
Parent bin: Solute transport > porins

Genes assigned to this bin (2):
- V3.Lp_chr6_0G11628
- V3.Lp_chr5_0G6366
